EMBL GEMs Clostridium glycyrrhizinilyticum JCM 13369: Alternate Carbon Metabolism
Organism: Clostridium glycyrrhizinilyticum JCM 13369
85 reactions and 71 genes.
The model file names no subsystems; reactions are grouped by the subsystem or pathway that their identifiers have in BiGG, VMH, KEGG or MetaCyc, so a group may be only a fragment of its pathway.

1. Alcohol dehydrogenase (glycerol) (ALCD19), EC 1.1.1.72
   D-Glyceraldehyde + H+ + Nicotinamide adenine dinucleotide - reduced <=> Glycerol + Nicotinamide adenine dinucleotide  (cytosol)
   Genes: ACZ42O_RS03635 [WP_009267247_1]

2. Glycerol kinase (GLYK), EC 2.7.1.30
   ATP + Glycerol => ADP + Glycerol 3-phosphate + H+  (cytosol)
   Genes: glpK [WP_054703699_1]

3. Glycerol-3-phosphate dehydrogenase (NADP) (G3PD2), EC 1.1.1.94
   Glycerol 3-phosphate + Nicotinamide adenine dinucleotide phosphate <=> Dihydroxyacetone phosphate + H+ + Nicotinamide adenine dinucleotide phosphate - reduced  (cytosol)
   Genes: ACZ42O_RS09855 [WP_022152308_1]

4. L-fuculose 1-phosphate aldolase (FCLPA), EC 4.1.2.17
   L-Fuculose 1-phosphate <=> Dihydroxyacetone phosphate + L-Lactaldehyde  (cytosol)
   Genes: ACZ42O_RS12270 [WP_054703732_1]

5. Rhamnulose-1-phosphate aldolase (RMPA), EC 4.1.2.19
   L-Rhamnulose 1-phosphate <=> Dihydroxyacetone phosphate + L-Lactaldehyde  (cytosol)

6. Tagatose-bisphosphate aldolase (TGBPA), EC 4.1.2.40
   D-Tagatose 1,6-biphosphate <=> Dihydroxyacetone phosphate + Glyceraldehyde 3-phosphate  (cytosol)

7. Lactaldehyde dehydrogenase (LCADi), EC 1.2.1.22
   H2O + L-Lactaldehyde + Nicotinamide adenine dinucleotide => 2 H+ + L-Lactate + Nicotinamide adenine dinucleotide - reduced  (cytosol)
   Genes: adhE [WP_054703477_1]

8. Glycerol-3-phosphatase (G3PT), EC 3.1.3.21
   Glycerol 3-phosphate + H2O => Glycerol + Phosphate  (cytosol)
   Genes: ACZ42O_RS13790 [WP_054703359_1]

9. Alcohol dehydrogenase (butanol) (ALCD4), EC 1.1.1, 1.1.1.-
   Nicotinamide adenine dinucleotide + Butanol <=> Butanal + H+ + Nicotinamide adenine dinucleotide - reduced  (cytosol)
   Genes: ACZ42O_RS03635 [WP_009267247_1] or adhE [WP_054703477_1]

10. Altronate hydrolase (ALTRH), EC 4.2.1.7
   D-Altronate => 2-Dehydro-3-deoxy-D-gluconate + H2O  (cytosol)

11. 2-dehydro-3-deoxygluconokinase (DDGLK), EC 2.7.1.45
   2-Dehydro-3-deoxy-D-gluconate + ATP => 2-Dehydro-3-deoxy-D-gluconate 6-phosphate + ADP + H+  (cytosol)
   Genes: ACZ42O_RS03755 [WP_009267220_1]

12. N-acetyl-D-mannosamine kinase (AMANK), EC 2.7.1.60
   N-Acetyl-D-mannosamine + ATP => N-Acetyl-D-mannosamine 6-phosphate + ADP + H+  (cytosol)
   Genes: hprK [WP_009267794_1]

13. N-acetylmannosamine 6-phosphate epimerase (AMANAPEr), EC 5.1.3.9
   N-Acetyl-D-mannosamine 6-phosphate <=> N-Acetyl-D-glucosamine 6-phosphate  (cytosol)
   Genes: ACZ42O_RS08135 [WP_044954543_1]

14. N-acetylglucosamine-6-phosphate deacetylase (AGDC), EC 3.5.1.25
   N-Acetyl-D-glucosamine 6-phosphate + H2O => Acetate + D-Glucosamine 6-phosphate  (cytosol)
   Genes: nagA [WP_054703018_1]

15. Glucosamine-6-phosphate deaminase (G6PDA), EC 3.5.99.6
   D-Glucosamine 6-phosphate + H2O => D-Fructose 6-phosphate + Ammonium  (cytosol)
   Genes: nagB [WP_009266897_1]

16. D-fructose 6-phosphate phosphatase (F6PP)
   D-Fructose 6-phosphate + H2O => D-Fructose + Phosphate  (cytosol)
   Genes: ACZ42O_RS13790 [WP_054703359_1]

17. Hexokinase (D-fructose:ATP) (HEX7), EC 2.7.1.4
   ATP + D-Fructose => ADP + D-Fructose 6-phosphate + H+  (cytosol)

18. L-fucose isomerase (ARABDI), EC 5.3.1.3
   D Arabinose <=> D-Ribulose  (cytosol)
   Genes: ACZ42O_RS12105 [WP_009267973_1] or WP_054704779.1

19. 6-phospho-beta-glucosidase (BGLA1)
   H2O + 6pgg c => D-Glucose 6-phosphate + D-Glucose  (cytosol)
   Genes: ACZ42O_RS07570 [WP_054703628_1]

20. Phosphoglucomutase (PGMT), EC 5.4.2.5
   D-Glucose 1-phosphate <=> D-Glucose 6-phosphate  (cytosol)
   Genes: gpmI [WP_009268305_1] or glmM [WP_054703360_1]

21. 3,5-cyclic-nucleotide phosphodiesterase (CDGUNPD)
   H2O + Cyclic diguanosine monophosphate => H+ + 5-Phosphoguanylyl(3->5)guanosine  (cytosol)
   Genes: ACZ42O_RS14620 [WP_005423700_1] or ACZ42O_RS14605 [WP_005423706_1] or ACZ42O_RS14075 [WP_009266717_1] or ACZ42O_RS14900 [WP_009266943_1] or ACZ42O_RS02140 [WP_009267485_1] or ACZ42O_RS01345 [WP_054705076_1]

22. Deoxyribokinase (DRBK), EC 2.7.1.15
   ATP + Deoxyribose => 2-Deoxy-D-ribose 5-phosphate + ADP + H+  (cytosol)

23. Deoxyribose-phosphate aldolase (DRPA), EC 4.1.2.4
   2-Deoxy-D-ribose 5-phosphate => Acetaldehyde + Glyceraldehyde 3-phosphate  (cytosol)
   Genes: deoC [WP_054704367_1]

24. Phosphopentomutase 2 (deoxyribose) (PPM2), EC 5.4.2.7
   2-Deoxy-D-ribose 1-phosphate <=> 2-Deoxy-D-ribose 5-phosphate  (cytosol)
   Genes: ACZ42O_RS03135 [WP_054703411_1]

25. L-fucose isomerase (FCI), EC 5.3.1.3
   L-Fucose <=> L-fuculose  (cytosol)
   Genes: ACZ42O_RS12105 [WP_009267973_1]

26. L-fuculokinase (FCLK), EC 2.7.1.51
   ATP + L-fuculose => ADP + L-Fuculose 1-phosphate + H+  (cytosol)

27. Beta-fructofuranosidase (FFSD), EC 3.2.1.26
   H2O + Sucrose 6-phosphate => D-Fructose + D-Glucose 6-phosphate  (cytosol)
   Genes: ACZ42O_RS06600 [WP_009267582_1]

28. Fructose-1-phosphate kinase (FRUK), EC 2.7.1.56
   ATP + D-Fructose 1-phosphate => ADP + D-Fructose 1,6-bisphosphate + H+  (cytosol)
   Genes: pfkB [WP_054705869_1]

29. A-galactosidase (melibiose) (GALS3), EC 3.2.1.22
   H2O + Melibiose => D-Galactose + D-Glucose  (cytosol)
   Genes: ACZ42O_RS03345 [WP_054703453_1] or ACZ42O_RS13285 [WP_054704848_1] or ACZ42O_RS13485 [WP_054704993_1]

30. Galactokinase (GALKr), EC 2.7.1.6
   ATP + D-Galactose <=> ADP + Alpha-D-Galactose 1-phosphate + H+  (cytosol)

31. UDPglucose--hexose-1-phosphate uridylyltransferase (UGLT), EC 2.7.7.12
   Alpha-D-Galactose 1-phosphate + UDPglucose <=> D-Glucose 1-phosphate + UDPgalactose  (cytosol)

32. Maltodextrin phosphorylase (maltopentaose) (MLTP1), EC 2.4.1.1
   Maltopentaose + Phosphate <=> D-Glucose 1-phosphate + Maltotetraose  (cytosol)
   Genes: ACZ42O_RS10540 [WP_054705550_1]

33. Maltodextrin phosphorylase (maltohexaose) (MLTP2), EC 2.4.1.1
   Maltohexaose + Phosphate <=> D-Glucose 1-phosphate + Maltopentaose  (cytosol)
   Genes: ACZ42O_RS10540 [WP_054705550_1]

34. Maltodextrin phosphorylase (maltoheptaose) (MLTP3), EC 2.4.1.1
   Maltoheptaose + Phosphate <=> D-Glucose 1-phosphate + Maltohexaose  (cytosol)
   Genes: ACZ42O_RS10540 [WP_054705550_1]

35. Amylomaltase (maltohexaose) (AMALT4), EC 2.4.1.25
   Maltose + Maltohexaose => D-Glucose + Maltoheptaose  (cytosol)
   Genes: malQ [WP_054705553_1]

36. Maltodextrin glucosidase (maltoheptaose) (MLTG5), EC 3.2.1.20
   H2O + Maltoheptaose => D-Glucose + Maltohexaose  (cytosol)
   Genes: ACZ42O_RS13285 [WP_054704848_1] or ACZ42O_RS13485 [WP_054704993_1]

37. Maltodextrin glucosidase (maltohexaose) (MLTG4), EC 3.2.1.20
   H2O + Maltohexaose => D-Glucose + Maltopentaose  (cytosol)
   Genes: ACZ42O_RS13285 [WP_054704848_1] or ACZ42O_RS13485 [WP_054704993_1]

38. Amylomaltase (maltopentaose) (AMALT3), EC 2.4.1.25
   Maltose + Maltopentaose => D-Glucose + Maltohexaose  (cytosol)
   Genes: malQ [WP_054705553_1]

39. Maltodextrin glucosidase (maltopentaose) (MLTG3), EC 3.2.1.74
   H2O + Maltopentaose => D-Glucose + Maltotetraose  (cytosol)
   Genes: ACZ42O_RS13285 [WP_054704848_1] or ACZ42O_RS13485 [WP_054704993_1]

40. Amylomaltase (maltotetraose) (AMALT2), EC 2.4.1.25
   Maltose + Maltotetraose => D-Glucose + Maltopentaose  (cytosol)
   Genes: malQ [WP_054705553_1]

41. Maltodextrin glucosidase (maltotetraose) (MLTG2)
   H2O + Maltotetraose => D-Glucose + Maltotriose  (cytosol)
   Genes: ACZ42O_RS13285 [WP_054704848_1] or ACZ42O_RS13485 [WP_054704993_1]

42. Amylomaltase (maltotriose) (AMALT1), EC 2.4.1.25
   Maltose + Maltotriose => D-Glucose + Maltotetraose  (cytosol)
   Genes: malQ [WP_054705553_1]

43. Maltodextrin glucosidase (maltotriose) (MLTG1), EC 3.2.1.20
   H2O + Maltotriose => D-Glucose + Maltose  (cytosol)
   Genes: ACZ42O_RS13285 [WP_054704848_1] or ACZ42O_RS13485 [WP_054704993_1]

44. Maltose trehalose isomerase (MTI), EC 5.4.99.16
   Trehalose <=> Maltose  (cytosol)

45. UDPglucose 4-epimerase (UDPG4E), EC 5.1.3.2
   UDPglucose <=> UDPgalactose  (cytosol)
   Genes: ACZ42O_RS06125 [WP_022152375_1] or ACZ42O_RS10510 [WP_054705562_1]

46. Galactitol-1-phosphate dehydrogenase (GLTPD), EC 1.1.1.251, 1.1.1.
   Galactitol 1-phosphate + Nicotinamide adenine dinucleotide <=> H+ + Nicotinamide adenine dinucleotide - reduced + D-Tagatose 6-phosphate  (cytosol)
   Genes: ACZ42O_RS14000 [WP_054703345_1]

47. Phosphofructokinase (PFK_2), EC 2.7.1.56
   ATP + D-Tagatose 6-phosphate => ADP + H+ + D-Tagatose 1,6-biphosphate  (cytosol)
   Genes: pfkA [WP_009266900_1] or ACZ42O_RS01505 [WP_022151497_1] or ACZ42O_RS12815 [WP_054704114_1]

48. Glucuronate isomerase (D-glucuronate) (GUI1), EC 5.3.1.12
   D-Glucuronate <=> D-Fructuronate  (cytosol)
   Genes: uxaC [WP_054705130_1]

49. Mannonate oxidoreductase (MANAO), EC 1.1.1.57
   D-Mannonate + Nicotinamide adenine dinucleotide <=> D-Fructuronate + H+ + Nicotinamide adenine dinucleotide - reduced  (cytosol)
   Genes: ACZ42O_RS03685 [WP_054705211_1]

50. Glucuronate isomerase (D-galacturonate) (GUI2), EC 5.3.1.12
   D-Galacturonate <=> D-Tagaturonate  (cytosol)
   Genes: uxaC [WP_054705130_1]

51. Tagaturonate reductase (TAGURr), EC 1.1.1.58
   D-Altronate + Nicotinamide adenine dinucleotide <=> H+ + Nicotinamide adenine dinucleotide - reduced + D-Tagaturonate  (cytosol)
   Genes: ACZ42O_RS01480 [WP_054704571_1] or ACZ42O_RS03730 [WP_054705187_1]

52. Hydroxypyruvate isomerase (HPYRI), EC 5.3.1.22
   Hydroxypyruvate <=> 2-Hydroxy-3-oxopropanoate  (cytosol)
   Genes: ACZ42O_RS04500 [WP_022151632_1]

53. Hydroxypyruvate reductase (NADPH) (HPYRRy), EC 1.1.1.81
   H+ + Hydroxypyruvate + Nicotinamide adenine dinucleotide phosphate - reduced => (R)-Glycerate + Nicotinamide adenine dinucleotide phosphate  (cytosol)

54. Ketoinositol reductase (INOSR)
   Myo-Inositol + Nicotinamide adenine dinucleotide phosphate <=> H+ + Nicotinamide adenine dinucleotide phosphate - reduced + 2-Inosose  (cytosol)
   Genes: ACZ42O_RS04505 [WP_054703939_1]

55. B-galactosidase (LACZ), EC 3.2.1.23
   H2O + Lactose => D-Galactose + D-Glucose  (cytosol)
   Genes: ACZ42O_RS11745 [WP_054702928_1] or ACZ42O_RS14310 [WP_054703316_1] or ACZ42O_RS12295 [WP_054703726_1] or ACZ42O_RS12895 [WP_054704100_1] or ACZ42O_RS01730 [WP_054704517_1] or ACZ42O_RS12970 [WP_054705795_1] or ACZ42O_RS07540 [WP_083460774_1]

56. B-galactosidase (LACZpp), EC 3.2.1.23
   H2O + Lactose => D-Galactose + D-Glucose  (periplasm)
   Genes: ACZ42O_RS14310 [WP_054703316_1] or ACZ42O_RS12910 [WP_054704180_1]

57. Lyxose isomerase (LYXI), EC 5.3.1.-
   L-Lyxose => L-Xylulose  (cytosol)
   Genes: ACZ42O_RS12300 [WP_054703724_1]

58. L-xylulokinase (XYLK2), EC 2.7.1.53
   ATP + L-Xylulose => ADP + H+ + L-Xylulose 5-phosphate  (cytosol)

59. L-xylulose 5-phosphate 3-epimerase (X5PL3E), EC 5.1.3.22
   L-Xylulose 5-phosphate => L-Ribulose 5-phosphate  (cytosol)
   Genes: ACZ42O_RS11610 [WP_009268620_1] or ACZ42O_RS12165 [WP_083460778_1]

60. L-ribulose-phosphate 4-epimerase (RBP4E), EC 5.1.3.4
   L-Ribulose 5-phosphate <=> D-Xylulose 5-phosphate  (cytosol)
   Genes: ACZ42O_RS11610 [WP_009268620_1]

61. Methylmalonyl-CoA decarboxylase (MMCD), EC 4.1.1.9
   H+ + (S)-Methylmalonyl-CoA => CO2 + Propanoyl-CoA  (cytosol)

62. 2-methylcitrate synthase (MCITS), EC 2.3.3.5
   H2O + Oxaloacetate + Propanoyl-CoA => 2-Methylcitrate + Coenzyme A + H+  (cytosol)
   Genes: ACZ42O_RS15215 [WP_022151698_1]

63. 2-methylcitrate dehydratase (MCITD), EC 4.2.1.79
   2-Methylcitrate => Cis-2-Methylaconitate + H2O  (cytosol)

64. 2-methylisocitrate dehydratase (MICITDr), EC 4.2.1.99
   Cis-2-Methylaconitate + H2O <=> Methylisocitrate  (cytosol)
   Genes: ACZ42O_RS15245 [WP_054703823_1]

65. Methylisocitrate lyase (MCITL2), EC 4.1.3.30
   Methylisocitrate <=> Pyruvate + Succinate  (cytosol)

66. Pyruvate synthase (POR3b)
   2-Oxobutanoate + Coenzyme A + Ferredoxin (oxidized form 4:2) <=> CO2 + H+ + Propanoyl-CoA + Ferredoxin (reduced form 4:2)  (cytosol)

67. Phosphate acetyltransferase (PTA2), EC 2.3.1.8
   Phosphate + Propanoyl-CoA => Coenzyme A + Propanoyl phosphate  (cytosol)
   Genes: pta [WP_022152317_1]

68. Propionate kinase (PPAKr), EC 2.7.2.15
   ADP + Propanoyl phosphate <=> ATP + Propionate (n-C3:0)  (cytosol)
   Genes: ACZ42O_RS09925 [WP_022152316_1]

69. Acetate-CoA ligase (ADP-forming) (ACCOAL), EC 6.2.1.13
   ATP + Coenzyme A + Propionate (n-C3:0) => ADP + Phosphate + Propanoyl-CoA  (cytosol)

70. D-mannonate hydrolyase (MNNH), EC 4.2.1.8
   D-Mannonate => 2-Dehydro-3-deoxy-D-gluconate + H2O  (cytosol)

71. 2-Oxobutanoate formate lyase (OBTFL), EC 2.3.1.54
   2-Oxobutanoate + Coenzyme A => Formate + Propanoyl-CoA  (cytosol)
   Genes: ACZ42O_RS12275 [WP_009268010_1] and ACZ42O_RS12280 [WP_054703730_1]

72. Phenylacetate-CoA ligase (PACCOAL), EC 6.2.1.30
   ATP + Coenzyme A + Phenylacetic acid => AMP + Phenylacetyl-CoA + Diphosphate  (cytosol)

73. Phosphoglycolate phosphatase (PGLYCP), EC 3.1.3.18
   2-Phosphoglycolate + H2O => Glycolate + Phosphate  (cytosol)
   Genes: ACZ42O_RS10300 [WP_054705381_1] or WP_083460766.1

74. Phosphomannomutase (PMANM), EC 5.4.2.8
   D-Mannose 1-phosphate <=> D-Mannose 6-phosphate  (cytosol)
   Genes: ACZ42O_RS01835 [WP_022152040_1]

75. Mannose 6-phosphate phosphatase (MN6PP)
   H2O + D-Mannose 6-phosphate => D-Mannose + Phosphate  (cytosol)
   Genes: ACZ42O_RS13790 [WP_054703359_1]

76. Hexokinase (D-mannose:ATP) (HEX4), EC 2.7.1.7
   ATP + D-Mannose => ADP + H+ + D-Mannose 6-phosphate  (cytosol)

77. Propanediol dehydratase (PPDD), EC 4.2.1.28
   (S)-Propane-1,2-diol => H2O + Propanal  (cytosol)
   Genes: ACZ42O_RS02105 [WP_009267493_1] and ACZ42O_RS02095 [WP_009267495_1] and ACZ42O_RS02100 [WP_054704055_1]

78. Phosphopentomutase (PPM), EC 5.4.2, 5.4.2.2, 5.4.2.7
   Alpha-D-Ribose 1-phosphate <=> Alpha-D-Ribose 5-phosphate  (cytosol)
   Genes: ACZ42O_RS03135 [WP_054703411_1]

79. Ribose 5-phosphate phosphatase (R5PP)
   H2O + Alpha-D-Ribose 5-phosphate => Phosphate + D-Ribose  (cytosol)
   Genes: ACZ42O_RS13790 [WP_054703359_1]

80. L-rhamnose isomerase (RMI), EC 5.3.1.14
   L-Rhamnose <=> L-Rhamnulose  (cytosol)
   Genes: ACZ42O_RS12300 [WP_054703724_1]

81. Rhamnulokinase (RMK), EC 2.7.1.5
   ATP + L-Rhamnulose => ADP + H+ + L-Rhamnulose 1-phosphate  (cytosol)
   Genes: rhaB [WP_022151772_1] or ACZ42O_RS12110 [WP_054703751_1]

82. Sucrose hydrolyzing enzyme (SUCR), EC 3.2.1.48
   H2O + Sucrose => D-Fructose + D-Glucose  (cytosol)
   Genes: ACZ42O_RS06600 [WP_009267582_1]

83. Alpha,alpha-trehalase (TREH), EC 3.2.1.28
   H2O + Trehalose => 2 D-Glucose  (cytosol)
   Genes: ACZ42O_RS03335 [WP_054703449_1]

84. Xylose isomerase (XYLI1), EC 5.3.1.5
   D-Xylose <=> D-Xylulose  (cytosol)

85. Xylulokinase (XYLK), EC 2.7.1.17
   ATP + D-Xylulose => ADP + H+ + D-Xylulose 5-phosphate  (cytosol)
   Genes: xylB [WP_054703865_1] or ACZ42O_RS00050 [WP_054705514_1]

Genes: nagA, ACZ42O_RS03635, adhE, malQ, ACZ42O_RS08135, hprK, ACZ42O_RS12105, WP_054704779.1, ACZ42O_RS07570, ACZ42O_RS14620, ACZ42O_RS14605, ACZ42O_RS14075, ACZ42O_RS14900, ACZ42O_RS02140, ACZ42O_RS01345, ACZ42O_RS03755, deoC, ACZ42O_RS13790, ACZ42O_RS12270, ACZ42O_RS06600, pfkB, ACZ42O_RS09855, nagB, ACZ42O_RS03345, ACZ42O_RS13285, ACZ42O_RS13485, ACZ42O_RS14000, glpK, uxaC, ACZ42O_RS04500, ACZ42O_RS04505, ACZ42O_RS11745, ACZ42O_RS14310, ACZ42O_RS12295, ACZ42O_RS12895, ACZ42O_RS01730, ACZ42O_RS12970, ACZ42O_RS07540, ACZ42O_RS12910, ACZ42O_RS12300, ACZ42O_RS03685, ACZ42O_RS15215, ACZ42O_RS15245, ACZ42O_RS10540, ACZ42O_RS12275, ACZ42O_RS12280, pfkA, ACZ42O_RS01505, ACZ42O_RS12815, ACZ42O_RS10300, WP_083460766.1, gpmI, glmM, ACZ42O_RS01835, ACZ42O_RS09925, ACZ42O_RS02105, ACZ42O_RS02095, ACZ42O_RS02100, ACZ42O_RS03135, pta, ACZ42O_RS11610, rhaB, ACZ42O_RS12110, ACZ42O_RS01480, ACZ42O_RS03730, ACZ42O_RS03335, ACZ42O_RS06125, ACZ42O_RS10510, ACZ42O_RS12165, xylB, ACZ42O_RS00050